Redox homeostasis > enzymatic reactive oxygen scavenging
Carica papaya, MapMan bin assignment (PLAZA 5.0)

Identifier: 10.2
Parent bin: Redox homeostasis
Child terms with annotated genes: Redox homeostasis > enzymatic reactive oxygen scavenging > superoxide dismutase activities (8); Redox homeostasis > enzymatic reactive oxygen scavenging > catalase (3); Redox homeostasis > enzymatic reactive oxygen scavenging > glutathione peroxidase (6)

Redox homeostasis > enzymatic reactive oxygen scavenging > superoxide dismutase activities (8):
Cpa.g.sc1.4, Cpa.g.sc117.11, Cpa.g.sc13.210, Cpa.g.sc19.67, Cpa.g.sc2.301, Cpa.g.sc29.47, Cpa.g.sc51.134, Cpa.g.sc60.81

Redox homeostasis > enzymatic reactive oxygen scavenging > catalase (3):
- Cpa.g.sc26.187
- Cpa.g.sc6.340
- Cpa.g.sc75.61

Redox homeostasis > enzymatic reactive oxygen scavenging > glutathione peroxidase (6):
Cpa.g.c32791, Cpa.g.sc148.23, Cpa.g.sc71.15, Cpa.g.sc74.21, Cpa.g.sc74.22, Cpa.g.sc837.1
